Clusters of the STRING functional association network
Organism: Clostridium tetani E88

Glycerone kinase activity, and Aquaporin-like: CTC_RS09115, dhaM, dhaL, dhaK, CTC_RS10245
Mixed, incl. HD domain, and CPE0013-like superfamily: CTC_RS00185, CTC_RS00190, CTC_RS00195, CTC_RS00200, CTC_RS00205, CTC_RS00210
Phosphate ion transport, and Oxidoreductase complex: CTC_RS05755, pstC, pstA, pstB, CTC_RS05775, der, gpsA
Glycerophospholipid metabolism, and Alpha/Beta hydrolase fold: cls, psd, pgsA, CTC_RS01655, pssA, CTC_RS01760, bmrU, CTC_RS01785, CTC_RS02770, CTC_RS04045, CTC_RS14175, CTC_RS04770, CTC_RS04980, CTC_RS06485, CTC_RS07685, CTC_RS09155, CTC_RS10360, CTC_RS12950
Glycerophospholipid metabolism: cls, psd, pgsA, CTC_RS01655, pssA, CTC_RS01785, CTC_RS02770, CTC_RS04980, CTC_RS06485, CTC_RS10360
CDP-alcohol phosphatidyltransferase, and Glycerolipid biosynthetic process: psd, pgsA, pssA, CTC_RS06485
Mixed, incl. NAD+ kinase activity, and Transmembrane protein TMEM64: CTC_RS01760, bmrU, CTC_RS04770, CTC_RS07685, CTC_RS09155, CTC_RS12950
Mixed, incl. Phenylalanine, tyrosine and tryptophan biosynthesis, and Horizontal gene transfer: CTC_RS00405, recD2, CTC_RS01625, CTC_RS01630, comE, CTC_RS05695, CTC_RS06435, CTC_RS06440, dprA, aroH, CTC_RS06765, rpiR, CTC_RS07005, CTC_RS07010, CTC_RS08280, aroQ, aroK, CTC_RS08295, CTC_RS08300, CTC_RS08305, CTC_RS08310, CTC_RS08315, CTC_RS08320, CTC_RS08325, pilC, CTC_RS08335, CTC_RS08340, aroA, aroF, aroB, comE-2, CTC_RS10480, CTC_RS10515, aroC, pilD
Mixed, incl. Prokaryotic N-terminal methylation site, and Horizontal gene transfer: recD2, CTC_RS01625, CTC_RS01630, CTC_RS06435, CTC_RS06440, dprA, CTC_RS08295, CTC_RS08300, CTC_RS08305, CTC_RS08310, CTC_RS08315, CTC_RS08320, CTC_RS08325, pilC, CTC_RS08335, CTC_RS08340, comE-2, CTC_RS10480, CTC_RS10515, pilD
Prokaryotic N-terminal methylation site, and Soluble ligand binding domain: CTC_RS08310, CTC_RS08315, CTC_RS08320, CTC_RS08325, pilC, CTC_RS08335, CTC_RS10515, pilD
Mixed, incl. Horizontal gene transfer, and DNA replication initiation: recD2, CTC_RS01625, CTC_RS01630, CTC_RS06435, CTC_RS06440, dprA
Aromatic amino acid family biosynthetic process, and Peptidase M24: CTC_RS00405, CTC_RS05695, aroH, CTC_RS06765, rpiR, CTC_RS08280, aroQ, aroK, aroA, aroF, aroB, aroC
Chorismate biosynthetic process: CTC_RS05695, aroK, aroA, aroB, aroC
Mostly uncharacterized, incl. tRNA threonylcarbamoyladenosine modification, and Adhesin B: CTC_RS00435, CTC_RS00440, CTC_RS00445, hexA, CTC_RS01125, mntP, CTC_RS02630, CTC_RS02640, CTC_RS04725, CTC_RS04730, CTC_RS04735, cobW, CTC_RS08710, CTC_RS09835, CTC_RS09840, CTC_RS09845, znuA, znuC, znuB, perR, tsaD, CTC_RS12540, CTC_RS12545, CTC_RS12550, tsaE, tsaB, rimI
Mixed, incl. tRNA threonylcarbamoyladenosine modification, and Adhesin B: mntP, CTC_RS02630, CTC_RS02640, CTC_RS04725, CTC_RS04730, CTC_RS04735, cobW, CTC_RS08710, znuA, znuC, znuB, perR, tsaD, CTC_RS12540, CTC_RS12545, CTC_RS12550, tsaE, tsaB, rimI
Mixed, incl. CobW/HypB/UreG, nucleotide-binding domain, and Ferric uptake regulator family: mntP, CTC_RS02630, CTC_RS02640, CTC_RS04725, CTC_RS04730, CTC_RS04735, cobW, CTC_RS08710, znuA, znuC, znuB, perR
Mixed, incl. Ferric uptake regulator family, and Adhesin B: mntP, CTC_RS02630, CTC_RS02640, znuA, znuC, znuB, perR
CobW/HypB/UreG, nucleotide-binding domain, and Predicted permease: CTC_RS04725, CTC_RS04730, CTC_RS04735, cobW, CTC_RS08710
Mixed, incl. tRNA threonylcarbamoyladenosine modification, and Adhesin B: tsaD, CTC_RS12540, CTC_RS12545, CTC_RS12550, tsaE, tsaB, rimI
Mixed, incl. RutC-like superfamily, and Zinc finger, SWIM-type: hexA, CTC_RS01125, CTC_RS09835, CTC_RS09840, CTC_RS09845
Mixed, incl. TerD domain, and Oxo-acid-lyase activity: CTC_RS04750, CTC_RS04755, CTC_RS04760, mtnK, speH, CTC_RS07550, CTC_RS14260, CTC_RS08405, rocF, arsA, mtaD, hflX, CTC_RS11450, CTC_RS11455, CTC_RS11460, CTC_RS11465, terE, CTC_RS11475, terD, CTC_RS11485, CTC_RS11490, CTC_RS11495, CTC_RS11500, CTC_RS11505, speE, CTC_RS11660, citF, CTC_RS12685, citG, citX, citC, CTC_RS13140, CTC_RS13160, mutE, mutL-2, mutS-3, CTC_RS13180
Mixed, incl. TerD domain, and Oxo-acid-lyase activity: arsA, CTC_RS11450, CTC_RS11455, CTC_RS11460, CTC_RS11465, terE, CTC_RS11475, terD, CTC_RS11485, CTC_RS11490, CTC_RS11495, CTC_RS11500, CTC_RS11505, citF, CTC_RS12685, citG, citX, citC, CTC_RS13140, CTC_RS13160, mutE, mutL-2, mutS-3, CTC_RS13180
Mixed, incl. TerD domain, and C-C_Bond_Lyase of the TIM-Barrel fold: CTC_RS11450, CTC_RS11455, CTC_RS11460, CTC_RS11465, terE, CTC_RS11475, terD, CTC_RS11485, CTC_RS11490, CTC_RS11495, CTC_RS11500
Mixed, incl. C-C_Bond_Lyase of the TIM-Barrel fold, and TerD domain: terD, CTC_RS11485, CTC_RS11490, CTC_RS11495, CTC_RS11500
Mixed, incl. Oxo-acid-lyase activity, and Glutamate catabolic process: citF, CTC_RS12685, citG, citX, citC, CTC_RS13140, CTC_RS13160, mutE, mutL-2, mutS-3, CTC_RS13180
Oxo-acid-lyase activity, and Prosthetic group metabolic process: citG, citX, citC, citF, CTC_RS13140
Glutamate catabolic process, and Methylaspartate mutase activity: CTC_RS13160, mutE, mutL-2, mutS-3, CTC_RS13180
Mixed, incl. Amino acid salvage, and Arginine and proline metabolism: CTC_RS04750, CTC_RS04755, CTC_RS04760, mtnK, speH, CTC_RS07550, CTC_RS14260, CTC_RS08405, rocF, mtaD, hflX, speE, CTC_RS11660
Mixed, incl. Amino acid salvage, and Putative sugar-binding domain: CTC_RS04750, CTC_RS04755, CTC_RS04760, mtnK, CTC_RS08405, mtaD, hflX
Cell differentiation, and Protein of unknown function DUF1256: yyaC, ytvI, aefA, CTC_RS00755, spoVT, spoIIE, yabG, CTC_RS01415, CTC_RS01420, CTC_RS01425, spoIIR, ypeB, spoIID, CTC_RS01590, sleB, CTC_RS05360, spoIIGA, sigE, CTC_01128, spoIVA, CTC_RS06020, ylbJ, CTC_RS06585, CTC_RS06830, CTC_RS06835, ytaF, CTC_RS07880, spo0A, spoIVB, CTC_RS08230, spoIIIAG, spoIIIAF, spoIIIAE, spoIIIAB, spoIIIAA, CTC_RS09190, CTC_RS09195, CTC_RS09205, CTC_RS09340, yqfD, CTC_RS10450, CTC_RS10455, gpr, CTC_RS10740, CTC_RS10745, CTC_RS10750, spoVAE, spoVAD, spoVAC, sigF, spoIIAB, spoIIAA, ytxC, lonB, CTC_RS12580, CTC_RS12585, CTC_RS12590, CTC_RS13100
Cell differentiation: spoVT, spoIIE, yabG, CTC_RS01415, CTC_RS01420, CTC_RS01425, spoIIR, ypeB, spoIID, yyaC, CTC_RS01590, sleB, CTC_RS05360, spoIIGA, sigE, CTC_01128, spoIVA, CTC_RS06020, ylbJ, CTC_RS06585, ytaF, CTC_RS07880, spo0A, spoIVB, CTC_RS08230, spoIIIAG, spoIIIAF, spoIIIAE, spoIIIAB, spoIIIAA, CTC_RS09190, CTC_RS09195, CTC_RS09205, yqfD, CTC_RS10450, CTC_RS10455, gpr, CTC_RS10740, CTC_RS10745, CTC_RS10750, spoVAE, spoVAD, spoVAC, sigF, spoIIAB, spoIIAA, CTC_RS12580, CTC_RS12585, CTC_RS12590, CTC_RS13100
Cell differentiation: spoVT, spoIIE, CTC_RS01415, CTC_RS01420, CTC_RS01425, spoIIR, ypeB, spoIID, sleB, CTC_RS05360, spoIIGA, sigE, CTC_01128, spoIVA, CTC_RS06020, ylbJ, CTC_RS06585, spo0A, spoIVB, CTC_RS08230, spoIIIAG, spoIIIAF, spoIIIAE, spoIIIAB, spoIIIAA, CTC_RS09190, CTC_RS09195, CTC_RS09205, yqfD, CTC_RS10450, CTC_RS10455, gpr, CTC_RS10740, CTC_RS10745, CTC_RS10750, spoVAE, spoVAD, spoVAC, sigF, spoIIAB, spoIIAA, CTC_RS13100
Sporulation: spoVT, spoIIE, spoIIR, spoIID, CTC_RS05360, spoIIGA, sigE, CTC_01128, spoIVA, ylbJ, CTC_RS06585, spo0A, spoIVB, CTC_RS08230, spoIIIAG, spoIIIAF, spoIIIAE, spoIIIAB, spoIIIAA, yqfD, CTC_RS10450, CTC_RS10455, gpr, spoVAE, spoVAD, spoVAC, sigF, spoIIAB, spoIIAA
Sporulation: spoVT, spoIIE, spoIIR, CTC_RS05360, spoIIGA, sigE, CTC_01128, ylbJ, spo0A, spoIVB, yqfD, CTC_RS10450, CTC_RS10455, gpr, spoVAE, spoVAD, spoVAC, sigF, spoIIAB, spoIIAA
Sporulation, and Zymogen: spoVT, spoIIE, spoIIR, CTC_RS05360, spoIIGA, sigE, CTC_01128, ylbJ, spo0A, spoIVB, yqfD, CTC_RS10450, CTC_RS10455, gpr
Mixed, incl. Aspartyl protease, and Sporulation stage II, protein P: spoIIE, spoIIR, spoIIGA, CTC_01128, CTC_RS10450
Aminoacyl-tRNA biosynthesis: serS, asnS, lysS, glyQS, metG, ileS, leuS, argS, gltX, hisS, aspS, pheT, pheS, thrS, valS, gatB, gatA, guaA, tyrS, trpS, proS
Mixed, incl. Activator, and Sporulation stage II, protein P: CTC_RS05360, spo0A, spoIVB, CTC_RS10455, gpr
Mixed, incl. SpoVA, and STAS domain: spoVAE, spoVAD, spoVAC, sigF, spoIIAB, spoIIAA
Sporulation: CTC_RS08230, spoIIIAG, spoIIIAF, spoIIIAE, spoIIIAB, spoIIIAA
